(7Z,10Z,13Z)-hexadecatrienoate biosynthesis

Organism: Rosa multiflora
Source: RmultifloraCyc enzyme list, placed on PMN pathways by enzyme name (computationally predicted pathway/genome database)

Identifier: PWY-7590
Pathway class: Polyunsaturated Fatty Acid Biosynthesis
Evidence in the reference record: computational

Summary (from the reference record of this pathway):
Plants that accumulate (7Z,10Z,13Z)-hexadeca-7,10,13-trienoate are termed 16:3 plants and include Brassica napus (rape), Spinacia oleracea (spinach), and Arabidopsis thaliana. In these plants, (7Z,10Z,13Z)-hexadeca-7,10,13-trienoate is the second-most-abundant fatty acid after α-linolenate, and can comprise up to 30% of the total fatty acid [PMID 3741384]. This polyunsaturated fatty acid is confined to the sn-2 position of monogalactosyldiacylglycerol (MGDG) and is a functional component of thylakoid membranes. (7Z,10Z,13Z)-Hexadecatrienoate is produced from palmitate which is incorporated into the lipid in a three-step desaturation pathway. The three desaturation reactions are catalyzed sequentially by ADS3, FAD6 [PMID 15377388], and FAD7 [PMID 8226956] or FAD8 [PMID 12232435].

Reactions in order:
1. a [glycerolipid]-palmitate + dioxygen + 2 reduced ferredoxin [iron-sulfur] cluster + 2 H+ => a [glycerolipid]-(7Z)-hexadecenoate + 2 H2O + 2 oxidized ferredoxin [iron-sulfur] cluster (EC 1.14.19.42; RXN-16048)
   enzyme: palmitoyl-lipid 7-desaturase, encoded by RMU_SC0000195.1_G000039, RMU_SC0000333.1_G000003, RMU_SC0000419.1_G000030, RMU_SC0006966.1_G000006, RMU_SC0033090.1_G000001, RMU_SC0037251.1_G000001, RMU_SC0002117.1_G000018, RMU_SC0002117.1_G000023, RMU_SC0002160.1_G000002, RMU_SC0007763.1_G000002, RMU_SC0007769.1_G000006, RMU_SC0007769.1_G000013, RMU_SC0002204.1_G000008, RMU_SC0008487.1_G000014, RMU_SC0002775.1_G000001, RMU_SC0002775.1_G000013, RMU_SC0002801.1_G000013, RMU_SC0008904.1_G000001, RMU_SC0004434.1_G000003, RMU_CO8371849.1_G000001, RMU_CO8373497.1_G000001, RMU_SSC0000187.1_G000001, RMU_SSC0000187.1_G000002, RMU_SSC0000217.1_G000013, RMU_CO8422897.1_G000001, RMU_SC0013250.1_G000001, RMU_SC0013327.1_G000004, RMU_SSC0000420.1_G000014, RMU_SSC0000420.1_G000016
2. a [glycerolipid]-(7Z)-hexadecenoate + 2 reduced ferredoxin [iron-sulfur] cluster + dioxygen + 2 H+ => a [glycerolipid]-(7Z,10Z)-hexadecadienoate + 2 oxidized ferredoxin [iron-sulfur] cluster + 2 H2O (EC 1.14.19.23; RXN-16047)
   no enzyme is linked to this step in the database
3. a [glycerolipid]-(7Z,10Z)-hexadecadienoate + dioxygen + 2 reduced ferredoxin [iron-sulfur] cluster + 2 H+ => a [glycerolipid]-(7Z,10Z,13Z)-hexadecatrienoate + 2 H2O + 2 oxidized ferredoxin [iron-sulfur] cluster (EC 1.14.19.35; RXN-16049)
   enzyme: (7Z,10Z)-hexadecadienoyl-lipid 13-desaturase, encoded by RMU_SC0007746.1_G000001, RMU_SC0004593.1_G000009

Genes (31): RMU_SC0000195.1_G000039, RMU_SC0000333.1_G000003, RMU_SC0000419.1_G000030, RMU_SC0006966.1_G000006, RMU_SC0033090.1_G000001, RMU_SC0037251.1_G000001, RMU_SC0002117.1_G000018, RMU_SC0002117.1_G000023, RMU_SC0002160.1_G000002, RMU_SC0007763.1_G000002, RMU_SC0007769.1_G000006, RMU_SC0007769.1_G000013, RMU_SC0002204.1_G000008, RMU_SC0008487.1_G000014, RMU_SC0002775.1_G000001, RMU_SC0002775.1_G000013, RMU_SC0002801.1_G000013, RMU_SC0008904.1_G000001, RMU_SC0004434.1_G000003, RMU_CO8371849.1_G000001, RMU_CO8373497.1_G000001, RMU_SSC0000187.1_G000001, RMU_SSC0000187.1_G000002, RMU_SSC0000217.1_G000013, RMU_CO8422897.1_G000001, RMU_SC0013250.1_G000001, RMU_SC0013327.1_G000004, RMU_SSC0000420.1_G000014, RMU_SSC0000420.1_G000016, RMU_SC0007746.1_G000001, RMU_SC0004593.1_G000009
